Lipid metabolism > glycerolipid biosynthesis > phosphatidylcholine > phospho-base N-methyltransferase
Oryza sativa ssp. indica, MapMan bin assignment (PLAZA 5.0)

Identifier: 5.2.5.1
Parent bin: Lipid metabolism > glycerolipid biosynthesis > phosphatidylcholine

Genes assigned to this bin (2):
- OsR498G0101817900.01
- OsR498G0511289000.01
